One subsystem of AGORA2 Streptococcus gallolyticus subsp gallolyticus ATCC BAA 2069, a genome-scale metabolic model of Streptococcus gallolyticus subsp gallolyticus ATCC BAA 2069, version 2.01: 25 reactions and 22 genes.

1. alcophosphamide:NAD+ oxidoreductase
   Aldophosphamide + H+ + NADH ⇌ Alcophosphamide + NAD+  (cytosol)
   Genes: SGGBAA2069_RS09645 or FOC63_RS03345 or WP_013642842.1 or SGGBAA2069_RS01390

2. 2-carboxybenzaldehyde dehydrogenase
   H2O + NAD+ + o-Formylbenzoic acid ⇌ 2 H+ + NADH + Phthalate  (cytosol)
   Genes: SGGBAA2069_RS05785 or FOC63_RS09875

3. Cyclohexylamine:oxygen oxidoreductase (deaminating)
   Cyclohexylamine + H2O + O2 → Cyclohexanone + Hydrogen peroxide + Ammonium  (cytosol)
   Genes: WP_013643431.1 or SGGBAA2069_RS09665

4. cis-3-Chloro-2-propene-1-ol:NAD+ oxidoreductase
   cis-3-Chloro-2-propene-1-ol + NAD+ ⇌ cis-3-Chloroallyl aldehyde + H+ + NADH  (cytosol)
   Genes: WP_013642842.1 or SGGBAA2069_RS01390 or SGGBAA2069_RS09645 or FOC63_RS03345

5. Cyromazine hydrolase
   Cyclopropylmelamine + H2O + H+ ⇌ N-Cyclopropylammeline + Ammonium  (cytosol)
   Genes: SGGBAA2069_RS09495

6. N-Cyclopropylammeline Hydrolase
   N-Cyclopropylammeline + H2O + H+ ⇌ N-Cyclopropylammelide + Ammonium  (cytosol)
   Genes: SGGBAA2069_RS09495

7. N-Cyclopropylammelide Hydrolase
   N-Cyclopropylammelide + H2O + H+ ⇌ Cyanuric acid + Cyclopropylamine  (cytosol)
   Genes: SGGBAA2069_RS09495

8. Dichloromethane chloride-lyase (chloride-hydrolysing)
   Dichloromethane + H2O ⇌ 2 Hydrochloric Acid + formaldehyde  (cytosol)
   Genes: SGGBAA2069_RS05245 or WP_013643065.1

9. formaldehyde:NAD+ oxidoreductase (mycothiol-formylating)
   formaldehyde + Mycothiol + NAD+ ⇌ H+ + NADH + S-Formylmycothiol  (cytosol)
   Genes: SGGBAA2069_RS05785 or FOC63_RS09875

10. 5-deoxy-5-fluorocytidine aminohydrolase
   5-Deoxy-5-fluorocytidine + H2O + H+ ⇌ 5-Deoxy-5-fluorouridine + Ammonium  (cytosol)
   Genes: SGGBAA2069_RS03155

11. 5-fluorouridine monophosphate:diphosphate phospho-alpha-D-ribosyl-transferase
   5-Fluorouracil + H+ + 5-Phospho-alpha-D-ribose 1-diphosphate ⇌ 5-Fluorouridine monophosphate + Diphosphate  (cytosol)
   Genes: purF or SGGBAA2069_RS00300

12. Trichloroethanol:NAD+ Oxidoreductase, EC 1.1.1.1
   Chloral Hydrate + H+ + NADH → Trichloroethanol + H2O + NAD+  (cytosol)
   Genes: SGGBAA2069_RS01390 or WP_013642842.1 or FOC63_RS03345 or SGGBAA2069_RS09645
   KEGG R07105

13. 4-Hydroxymethylsalicylaldehyde: NAD+ Oxidoreductase
   2-Hydroxy-4-hydroxymethyl-benzaldehyde + H2O + NAD+ ⇌ 4-Hydroxymethylsalicylate + 2 H+ + NADH  (cytosol)
   Genes: FOC63_RS09875 or SGGBAA2069_RS05785

14. 1-Hydroxy-2-naphthaldehyde: NAD+ Oxidoreductase
   1-Hydroxy-2-naphthaldehyde + H2O + NAD+ ⇌ 1-Hydroxy-2-naphthoate + 2 H+ + NADH  (cytosol)
   Genes: SGGBAA2069_RS05785 or FOC63_RS09875

15. 4-hydroxy-5-phenyltetrahydro-1,3-oxazin-2-one:NAD+ oxidoreductase
   4-Hydroxy-5-phenyltetrahydro-1,3-oxazin-2-one + NAD+ ⇌ 5-Phenyl-1,3-oxazinane-2,4-dione + H+ + NADH  (cytosol)
   Genes: SGGBAA2069_RS01390 or WP_013642842.1 or FOC63_RS03345 or SGGBAA2069_RS09645

16. ATP:5-methyldeoxycytidine-5-phosphate phosphotransferase
   ATP + Deoxy-5-methylcytidylate ⇌ 5-Methyldeoxycytidine diphosphate + ADP  (cytosol)
   Genes: pyrH

17. 3-Methylsalicylaldehyde: NAD+ Oxidoreductase
   H2O + 2-Hydroxy-3-methylbenzaldehyde + NAD+ ⇌ 3-Methylsalicylate + 2 H+ + NADH  (cytosol)
   Genes: SGGBAA2069_RS05785 or FOC63_RS09875

18. 1-Naphthaldehyde: NAD+ Oxidoreductase
   1-Naphthaldehyde + H2O + NAD+ ⇌ alpha-Naphthoic acid + 2 H+ + NADH  (cytosol)
   Genes: SGGBAA2069_RS05785 or FOC63_RS09875

19. 2-Naphthaldehyde: NAD+ Oxidoreductase
   2-Naphthaldehyde + H2O + NAD+ ⇌ beta-Naphthoic acid + 2 H+ + NADH  (cytosol)
   Genes: SGGBAA2069_RS05785 or FOC63_RS09875

20. 2-phenyl-1,3-propanediol monocarbamate:NAD+ oxidoreductase
   2-Phenyl-1,3-propanediol monocarbamate + NAD+ ⇌ 3-Carbamoyl-2-phenylpropionaldehyde + H+ + NADH  (cytosol)
   Genes: WP_013642842.1 or SGGBAA2069_RS01390 or SGGBAA2069_RS09645 or FOC63_RS03345

21. ATP:streptomycin 6-phosphotransferase
   ATP + Streptomycin ⇌ ADP + Streptomycin 6-phosphate  (cytosol)
   Genes: SGGBAA2069_RS02620 or WP_003063578.1

22. Triacetolactone lactonohydrolase
   H2O + Triacetate lactone ⇌ Triacetate  (cytosol)
   Genes: SGGBAA2069_RS01155

23. trans-3-Chloro-2-propene-1-ol:NAD+ oxidoreductase
   NAD+ + trans-3-Chloro-2-propene-1-ol ⇌ H+ + NADH + trans-3-Chloroallyl aldehyde  (cytosol)
   Genes: FOC63_RS03345 or SGGBAA2069_RS09645 or SGGBAA2069_RS01390 or WP_013642842.1

24. 6-thioinosine 5-monophosphate:NAD+ oxidoreductase
   6-Thioinosine 5-monophosphate + H2O + NAD+ ⇌ 6-Thioxanthine 5-monophosphate + H+ + NADH  (cytosol)
   Genes: guaB

25. ATP:viomycin O-phosphotransferase
   ATP + Viomycin ⇌ ADP + H+ + O-Phosphoviomycin  (cytosol)
   Genes: WP_012961757.1 or SGGBAA2069_RS08540 or FOC63_RS03925

Genes: SGGBAA2069_RS09645, FOC63_RS03345, WP_013642842.1, SGGBAA2069_RS01390, SGGBAA2069_RS05785, FOC63_RS09875, WP_013643431.1, SGGBAA2069_RS09665, SGGBAA2069_RS09495, SGGBAA2069_RS05245, WP_013643065.1, SGGBAA2069_RS03155, purF, SGGBAA2069_RS00300, pyrH, SGGBAA2069_RS02620, WP_003063578.1, SGGBAA2069_RS01155, guaB, WP_012961757.1, SGGBAA2069_RS08540, FOC63_RS03925

Subsystem: Xenobiotics metabolism